Flagellar assembly - Streptomyces cinnabarinus
KEGG pathway scir02040
Organism: Streptomyces cinnabarinus (Prokaryotes > Bacteria > Actinomycetota > Streptomyces)
Genes are placed on KEGG's reference pathway by orthology. The organism may not use every step.
Class: Cellular Processes > Cell motility

[Genes]
- STRCI_002729: RNA polymerase sigma factor [K03086]
- STRCI_006009: RNA polymerase sigma factor [K03086]
- whiG (STRCI_005841): RNA polymerase sigma factor WhiG [K02405]
